Flagellar assembly - Cytobacillus kochii
KEGG pathway bko02040
Organism: Cytobacillus kochii (Prokaryotes > Bacteria > Bacilli > Cytobacillus)
The steps and any description are KEGG's general ones. This genome's genes are matched to them by orthology.
Class: Cellular Processes > Cell motility

## Genes
- CKF48_00625: flagellar hook-basal body complex protein FliE [K02408]
- CKF48_00620: flagellar M-ring protein FliF [K02409]
- CKF48_00615: flagellar motor switch protein FliG [K02410]
- fliH (CKF48_00610): flagellar assembly protein FliH [K02411]
- fliI (CKF48_00605): flagellar protein export ATPase FliI [K02412; EC 7.4.2.8]
- fliJ (CKF48_00600): flagellar export protein FliJ [K02413]
- CKF48_00590: hypothetical protein [K02414]
- CKF48_00570: flagellar basal body-associated protein FliL [K02415]
- CKF48_00565: flagellar motor switch protein FliM [K02416]
- CKF48_00560: flagellar motor switch phosphatase FliY [K02417]
- CKF48_00550: hypothetical protein [K02418]
- fliP (CKF48_00545): flagellar biosynthetic protein FliP [K02419]
- fliQ (CKF48_00540): flagellar biosynthetic protein FliQ [K02420]
- fliR (CKF48_00535): flagellar biosynthetic protein FliR [K02421]
- flhA (CKF48_00525): flagellar biosynthesis protein FlhA [K02400]
- flhB (CKF48_00530): flagellar biosynthesis protein FlhB [K02401]
- CKF48_00635: flagellar basal body rod protein FlgB [K02387]
- flgC (CKF48_00630): flagellar basal body rod protein FlgC [K02388]
- CKF48_00585: flagellar hook assembly protein FlgD [K02389]
- CKF48_00580: hypothetical protein [K02390]
- CKF48_12405: flagellar biosynthesis protein FlgC [K02391]
- CKF48_12410: flagellar biosynthesis protein FlgG [K02392]
- CKF48_13545: flagellar hook-associated protein FlgK [K02396]
- flgL (CKF48_13550): flagellar hook-associated protein 3 [K02397]
- CKF48_13570: flagellin [K02406]
- CKF48_13580: hypothetical protein [K02407]
- fliS (CKF48_13585): flagellar export chaperone FliS [K02422]
- CKF48_13590: hypothetical protein [K02423]
- CKF48_03755: flagellar motor protein MotA [K02556]
- CKF48_16035: motility protein A [K02556]
- CKF48_03750: flagellar motor protein MotB [K02557]
- CKF48_16040: flagellar motor protein MotS [K02557]
- flgM (CKF48_13535): flagellar biosynthesis anti-sigma factor FlgM [K02398]
- CKF48_17715: RNA polymerase sigma factor RpoD [K03086]
- CKF48_00485: FliA/WhiG family RNA polymerase sigma factor [K02405]
